# Fatty acid degradation - Kocuria rhizophila
KEGG pathway krh00071
Organism: Kocuria rhizophila (Prokaryotes > Bacteria > Actinomycetota > Kocuria)
The steps and any description are KEGG's general ones. This genome's genes are matched to them by orthology.
Class: Metabolism > Lipid metabolism

Reactions:
- Palmitoyl-CoA => trans-Hexadec-2-enoyl-CoA. Palmitoyl-CoA + FAD <=> trans-Hexadec-2-enoyl-CoA + FADH2 (R01279, EC 1.3.3.6, 1.3.8.7). Catalysed by acyl-CoA oxidase: KRH_16780; acyl-CoA dehydrogenase: KRH_20400.
- trans-Hexadec-2-enoyl-CoA <=> (S)-3-Hydroxyhexadecanoyl-CoA. (S)-3-Hydroxyhexadecanoyl-CoA <=> trans-Hexadec-2-enoyl-CoA + H2O (R04738, EC 4.2.1.17). Catalysed by enoyl-CoA hydratase: echA (KRH_01700).
- Tetradecanoyl-CoA => trans-Tetradec-2-enoyl-CoA. Tetradecanoyl-CoA + FAD <=> trans-Tetradec-2-enoyl-CoA + FADH2 (R03990, EC 1.3.3.6, 1.3.8.7). Catalysed by acyl-CoA oxidase: KRH_16780; acyl-CoA dehydrogenase: KRH_20400.
- trans-Tetradec-2-enoyl-CoA <=> (S)-3-Hydroxytetradecanoyl-CoA. (S)-3-Hydroxytetradecanoyl-CoA <=> trans-Tetradec-2-enoyl-CoA + H2O (R04740, EC 4.2.1.17). Catalysed by enoyl-CoA hydratase: echA.
- Lauroyl-CoA => 2-trans-Dodecenoyl-CoA. Lauroyl-CoA + FAD <=> 2-trans-Dodecenoyl-CoA + FADH2 (R03857, EC 1.3.3.6, 1.3.8.7). Catalysed by acyl-CoA oxidase: KRH_16780; acyl-CoA dehydrogenase: KRH_20400.
- 2-trans-Dodecenoyl-CoA <=> (S)-3-Hydroxydodecanoyl-CoA. (S)-3-Hydroxydodecanoyl-CoA <=> 2-trans-Dodecenoyl-CoA + H2O (R04170, EC 4.2.1.17). Catalysed by enoyl-CoA hydratase: echA.
- Decanoyl-CoA => trans-Dec-2-enoyl-CoA. Decanoyl-CoA + FAD <=> trans-Dec-2-enoyl-CoA + FADH2 (R04754, EC 1.3.3.6, 1.3.8.7). Catalysed by acyl-CoA oxidase: KRH_16780; acyl-CoA dehydrogenase: KRH_20400.
- trans-Dec-2-enoyl-CoA <=> (S)-Hydroxydecanoyl-CoA. (S)-Hydroxydecanoyl-CoA <=> trans-Dec-2-enoyl-CoA + H2O (R04744, EC 4.2.1.17). Catalysed by enoyl-CoA hydratase: echA.
- Octanoyl-CoA => trans-Oct-2-enoyl-CoA. Octanoyl-CoA + FAD <=> trans-Oct-2-enoyl-CoA + FADH2 (R03777, EC 1.3.3.6, 1.3.8.7). Catalysed by acyl-CoA oxidase: KRH_16780; acyl-CoA dehydrogenase: KRH_20400.
- trans-Oct-2-enoyl-CoA <=> (S)-3-Hydroxyoctanoyl-CoA. (S)-3-Hydroxyoctanoyl-CoA <=> trans-Oct-2-enoyl-CoA + H2O (R04746, EC 4.2.1.17). Catalysed by enoyl-CoA hydratase: echA.
- Hexanoyl-CoA => trans-Hex-2-enoyl-CoA. Hexanoyl-CoA + FAD <=> trans-Hex-2-enoyl-CoA + FADH2 (R04751, EC 1.3.3.6, 1.3.8.7). Catalysed by acyl-CoA oxidase: KRH_16780; acyl-CoA dehydrogenase: KRH_20400.
- trans-Hex-2-enoyl-CoA <=> (S)-Hydroxyhexanoyl-CoA. (S)-Hydroxyhexanoyl-CoA <=> trans-Hex-2-enoyl-CoA + H2O (R04749, EC 4.2.1.17). Catalysed by enoyl-CoA hydratase: echA.
- 3-Oxohexanoyl-CoA <=> Butanoyl-CoA + Acetyl-CoA. Acetyl-CoA + Butanoyl-CoA <=> CoA + 3-Oxohexanoyl-CoA (R01177, EC 2.3.1.9). Catalysed by acetyl-CoA C-acetyltransferase: KRH_02360, fadA (KRH_16760).
- Butanoyl-CoA => Crotonoyl-CoA. Butanoyl-CoA + FAD <=> FADH2 + Crotonoyl-CoA (R01175, EC 1.3.3.6, 1.3.8.7). Catalysed by acyl-CoA oxidase: KRH_16780; acyl-CoA dehydrogenase: KRH_20400.
- Crotonoyl-CoA <=> (S)-3-Hydroxybutanoyl-CoA. (S)-3-Hydroxybutanoyl-CoA <=> Crotonoyl-CoA + H2O (R03026, EC 4.2.1.17). Catalysed by enoyl-CoA hydratase: echA.
- Acetoacetyl-CoA <=> Acetyl-CoA. 2 Acetyl-CoA <=> CoA + Acetoacetyl-CoA (R00238, EC 2.3.1.9). Catalysed by acetyl-CoA C-acetyltransferase: KRH_02360, fadA.
- Hexadecanoic acid <=> Palmitoyl-CoA. ATP + Hexadecanoic acid + CoA <=> AMP + Palmitoyl-CoA + Diphosphate (R01280, EC 6.2.1.3). Catalysed by long-chain-fatty-acid---CoA ligase: fadD (KRH_03520), KRH_15020, fadD (KRH_15500).
- Glutaryl-CoA => Crotonoyl-CoA. Glutaryl-CoA + FAD <=> FADH2 + Crotonoyl-CoA + CO2 (R02487, EC 1.3.8.6). Catalysed by glutaryl-CoA dehydrogenase: gcdH (KRH_00720), gcdH (KRH_05060), KRH_16510, gcdH (KRH_20950).
- Primary alcohol <=> Aldehyde. Primary alcohol + NAD+ <=> Aldehyde + NADH + H+ (R00623, EC 1.1.1.1). Catalysed by alcohol dehydrogenase, propanol-preferring: KRH_02680, adh (KRH_07610).

Modules complete in this genome:
- beta-Oxidation, acyl-CoA synthesis (M00086)
